A KEGG organism pathway
Organism: Desulfosarcina widdelii (Prokaryotes > Bacteria > Thermodesulfobacteriota > Desulfosarcina)
The steps and any description are KEGG's general ones. This genome's genes are matched to them by orthology.

Interactions and regulation (reference wiring, genes placed by orthology):
Key: -> activation, -| inhibition, => induced expression, =| repressed expression, --- binding, -+- dissociation, ..> indirect effect, -/- lost interaction, ... state change.
Orthophosphate is linked to phoR/DSCW_13640 [phoR] (relation type not given)
phoR/DSCW_13640 [phoR] -> drrA/DSCW_09860 [phoB1] (phosphorylation)
drrA/DSCW_09860 [phoB1] => DSCW_57980 [ALP]
creC -> creB (phosphorylation)
glnD -> glnB_1/glnB_2/DSCW_29590 [glnB]
Zinc cation/Lead is linked to zraS_1 group (zraS_1, zraS_2, zraS_3, DSCW_48570 [zraS]) (relation type not given)
zraS_1 group -> DSCW_13580 [zraR] group (DSCW_13580 [zraR], DSCW_16920 [zraR], DSCW_29820 [zraR], DSCW_42100 [zraR], DSCW_42270 [zraR], DSCW_42480 [zraR], DSCW_47690 [zraR], DSCW_47890 [zraR], DSCW_48560 [zraR], DSCW_56670 [zraR]) (phosphorylation)
DSCW_13580 [zraR] group => DSCW_47900 [zraP]
Nitrogen is linked to DSCW_38650 [ntrY] (relation type not given)
DSCW_38650 [ntrY] -> DSCW_38660 [ntrX] (phosphorylation)
DSCW_38660 [ntrX] => nifA/nifA-2/DSCW_00150 [nifA]
ntrC1 group (ntrC1, DSCW_03370 [atoC], DSCW_09320 [atoC], DSCW_30080 [atoC], DSCW_55400 [atoC], DSCW_61190 [atoC], DSCW_62150 [atoC], DSCW_64050 [atoC]) => DSCW_44050 [atoE]; thil group (thil, thlA, DSCW_00500 [ACAT], DSCW_05150 [ACAT], DSCW_14350 [ACAT], DSCW_16090 [ACAT], DSCW_16100 [ACAT], DSCW_19140 [ACAT], DSCW_19210 [ACAT], DSCW_19470 [ACAT], DSCW_20450 [ACAT], DSCW_29830 [ACAT], DSCW_33650 [ACAT], DSCW_49490 [ACAT], DSCW_52670 [ACAT], DSCW_55590 [ACAT], DSCW_55600 [ACAT], DSCW_58190 [ACAT], DSCW_64970 [ACAT])
DSCW_36240 [kinB] -> algB (phosphorylation)
the complex of pilR + rpoN_2 => DSCW_06790 [pilA]
the complex of DSCW_21800 [cheA]/DSCW_65890 [cheA]/DSCW_66560 [cheA] + DSCW_16030 [mcp] group (DSCW_16030 [mcp], DSCW_21760 [mcp], DSCW_21790 [mcp], DSCW_25270 [mcp], DSCW_25400 [mcp], DSCW_66370 [mcp], DSCW_66520 [mcp]) + DSCW_21810 [cheW]/cheW-2_1/cheW-2_2 -> cheY34H-2 group (cheY34H-2, DSCW_42670 [cheY], DSCW_57550 [cheY], DSCW_66550 [cheY]); cheB/DSCW_66530 [cheB]/DSCW_66570 [cheB] (phosphorylation)
cheB/DSCW_66530 [cheB]/DSCW_66570 [cheB] -| DSCW_16030 [mcp] group (demethylation)
cheR1 -> DSCW_16030 [mcp] group (methylation)
DSCW_46310 [divK] -| DSCW_47020 [cckA]/DSCW_53260 [cckA] (indirect effect)
DSCW_11110 [flgM]/DSCW_54490 [flgM] -| fliA

Genes:
DSCW_13640: hypothetical protein [K07636; EC 2.7.13.3]
phoR (DSCW_58580): PAS domain-containing sensor histidine kinase [K07636; EC 2.7.13.3]
DSCW_09860: hypothetical protein [K07658]
drrA (DSCW_58570): DNA-binding response regulator [K07658]
DSCW_57980: alkaline phosphatase [K01077; EC 3.1.3.1]
DSCW_40950: phosphate ABC transporter substrate-binding protein [K02040]
DSCW_53750: hypothetical protein [K02040]
DSCW_58520: phosphate ABC transporter substrate-binding protein [K02040]
phoC (DSCW_22420): acid phosphatase [K09474; EC 3.1.3.2]
DSCW_26750: DNA-binding response regulator [K07661]
degP_1 (DSCW_02950): peptidase [K04771; EC 3.4.21.107]
DSCW_29270: hypothetical protein [K04771; EC 3.4.21.107]
DSCW_30170: serine protease [K04771; EC 3.4.21.107]
DSCW_35210: hypothetical protein [K04771; EC 3.4.21.107]
DSCW_63250: serine protease [K04771; EC 3.4.21.107]
creC (DSCW_39870): sensor histidine kinase [K07641; EC 2.7.13.3]
creB (DSCW_39860): DNA-binding response regulator [K07663]
DSCW_48600: PTS cellobiose transporter subunit IIC [K07796]
DSCW_48610: hypothetical protein [K07796]
DSCW_48620: hypothetical protein [K07798]
DSCW_48630: cation transporter [K07787]
DSCW_11460: flagellin [K02406]
fliA (DSCW_11190): DNA-directed RNA polymerase sigma-70 factor [K02405]
DSCW_11050: flagellar motor protein PomA [K02556]
DSCW_46130: motility protein A [K02556]
dnaA (DSCW_00010): chromosomal replication initiator protein DnaA [K02313]
DSCW_30110: hypothetical protein [K14205; EC 2.3.2.3]
DSCW_47200: MFS transporter [K08177]
narG (DSCW_06240): nitrate reductase subunit alpha [K00370; EC 1.7.5.1, 1.7.99.-]
narH (DSCW_06250): nitrate reductase beta chain [K00371; EC 1.7.5.1, 1.7.99.-]
DSCW_06270: nitrate reductase subunit gamma [K00374; EC 1.7.5.1, 1.7.99.-]
DSCW_06260: hypothetical protein [K00373]
DSCW_41750: DNA-binding response regulator [K07689]
DSCW_23610: hypothetical protein [K02651]
DSCW_23620: hypothetical protein [K02651]
DSCW_23640: Flp pilus assembly protein CpaB [K02279]
DSCW_23650: pilus assembly protein CpaC [K02280]
DSCW_23690: transcriptional regulator [K02282]
DSCW_23700: type II/IV secretion system protein [K02283; EC 7.4.2.8]
DSCW_23710: hypothetical protein [K12510]
DSCW_23720: hypothetical protein [K12511]
glnD (DSCW_45160): bifunctional uridylyltransferase/uridylyl-removing enzyme [K00990; EC 2.7.7.59]
DSCW_29590: nitrogen regulatory protein P-II [K04751]
glnB_1 (DSCW_45140): nitrogen regulatory protein P-II 1 [K04751]
glnB_2 (DSCW_45180): nitrogen regulatory protein P-II [K04751]
glnA (DSCW_45190): glutamine synthetase [K01915; EC 6.3.1.2]
DSCW_38650: PAS domain-containing sensor histidine kinase [K13598; EC 2.7.13.3]
DSCW_38660: sigma-54-dependent Fis family transcriptional regulator [K13599]
DSCW_00150: Fis family transcriptional regulator [K02584]
nifA (DSCW_24550): sigma-54-dependent Fis family transcriptional regulator [K02584]
nifA-2 (DSCW_30960): Nif-specific regulatory protein [K02584]
zraS_1 (DSCW_13570): PAS domain-containing sensor histidine kinase [K07709; EC 2.7.13.3]
zraS_2 (DSCW_47680): PAS domain-containing sensor histidine kinase [K07709; EC 2.7.13.3]
zraS_3 (DSCW_47880): PAS domain-containing sensor histidine kinase [K07709; EC 2.7.13.3]
DSCW_48570: hypothetical protein [K07709; EC 2.7.13.3]
DSCW_13580: acetoacetate metabolism regulatory protein AtoC [K07713]
DSCW_16920: sigma-54-dependent Fis family transcriptional regulator [K07713]
DSCW_29820: sigma-54-dependent Fis family transcriptional regulator [K07713]
DSCW_42100: hypothetical protein [K07713]
DSCW_42270: hypothetical protein [K07713]
DSCW_42480: hypothetical protein [K07713]
DSCW_47690: acetoacetate metabolism regulatory protein AtoC [K07713]
DSCW_47890: acetoacetate metabolism regulatory protein AtoC [K07713]
DSCW_48560: acetoacetate metabolism regulatory protein AtoC [K07713]
DSCW_56670: sigma-54-dependent Fis family transcriptional regulator [K07713]
DSCW_47900: hypothetical protein [K07803]
DSCW_03370: hypothetical protein [K07714]
DSCW_09320: sigma-54-dependent Fis family transcriptional regulator [K07714]
DSCW_30080: Fis family transcriptional regulator [K07714]
ntrC1 (DSCW_42010): sigma-54-dependent Fis family transcriptional regulator [K07714]
DSCW_55400: acetoacetate metabolism regulatory protein AtoC [K07714]
DSCW_61190: sigma-54-dependent Fis family transcriptional regulator [K07714]
DSCW_62150: acetoacetate metabolism regulatory protein AtoC [K07714]
DSCW_64050: acetoacetate metabolism regulatory protein AtoC [K07714]
DSCW_44050: short-chain fatty acids transporter [K02106]
DSCW_00500: acetyl-CoA acetyltransferase [K00626; EC 2.3.1.9]
DSCW_05150: acetyl-CoA acetyltransferase [K00626; EC 2.3.1.9]
DSCW_14350: acetyl-CoA acetyltransferase [K00626; EC 2.3.1.9]
DSCW_16090: hypothetical protein [K00626; EC 2.3.1.9]
DSCW_16100: 3-ketoacyl-CoA thiolase [K00626; EC 2.3.1.9]
DSCW_19140: acetyl-CoA acetyltransferase [K00626; EC 2.3.1.9]
DSCW_19210: thiolase [K00626; EC 2.3.1.9]
DSCW_19470: acetyl-CoA acetyltransferase [K00626; EC 2.3.1.9]
DSCW_20450: 3-ketoacyl-CoA thiolase [K00626; EC 2.3.1.9]
DSCW_29830: acetyl-CoA acetyltransferase [K00626; EC 2.3.1.9]
DSCW_33650: acetyl-CoA acetyltransferase [K00626; EC 2.3.1.9]
DSCW_49490: acetyl-CoA acetyltransferase [K00626; EC 2.3.1.9]
thil (DSCW_52450): acetyl-CoA acetyltransferase [K00626; EC 2.3.1.9]
DSCW_52670: acetyl-CoA acetyltransferase [K00626; EC 2.3.1.9]
thlA (DSCW_55510): acetyl-CoA acetyltransferase [K00626; EC 2.3.1.9]
DSCW_55590: hypothetical protein [K00626; EC 2.3.1.9]
DSCW_55600: acetyl-CoA acetyltransferase [K00626; EC 2.3.1.9]
DSCW_58190: acetyl-CoA acetyltransferase [K00626; EC 2.3.1.9]
DSCW_64970: 3-ketoacyl-CoA thiolase [K00626; EC 2.3.1.9]
pilR (DSCW_06770): acetoacetate metabolism regulatory protein AtoC [K02667]
rpoN_2 (DSCW_12660): RNA polymerase sigma-54 factor [K03092]
DSCW_06790: hypothetical protein [K02650]
DSCW_36240: PAS domain-containing sensor histidine kinase [K11383; EC 2.7.13.3]
algB (DSCW_36250): alginate biosynthesis transcriptional regulatory protein AlgB [K11384]
cheR1 (DSCW_65860): chemotaxis protein methyltransferase [K00575; EC 2.1.1.80]
DSCW_16030: methyl-accepting chemotaxis protein [K03406]
DSCW_21760: methyl-accepting chemotaxis protein [K03406]
DSCW_21790: methyl-accepting chemotaxis sensory transducer [K03406]
DSCW_25270: methyl-accepting chemotaxis sensory transducer [K03406]
DSCW_25400: methyl-accepting chemotaxis protein [K03406]
DSCW_66370: methyl-accepting chemotaxis protein [K03406]
DSCW_66520: methyl-accepting chemotaxis protein [K03406]
DSCW_21810: chemotaxis protein CheW [K03408]
cheW-2_1 (DSCW_65880): chemotaxis protein CheW [K03408]
cheW-2_2 (DSCW_66540): chemotaxis protein CheW [K03408]
DSCW_21800: hypothetical protein [K03407; EC 2.7.13.3]
DSCW_65890: hypothetical protein [K03407; EC 2.7.13.3]
DSCW_66560: hypothetical protein [K03407; EC 2.7.13.3]
cheY34H-2 (DSCW_35000): response regulator [K03413]
DSCW_42670: response regulator [K03413]
DSCW_57550: response regulator [K03413]
DSCW_66550: response regulator [K03413]
cheB (DSCW_65870): chemotaxis response regulator protein-glutamate methylesterase [K03412; EC 3.1.1.61, 3.5.1.44]
DSCW_66530: chemotaxis response regulator protein-glutamate methylesterase [K03412; EC 3.1.1.61, 3.5.1.44]
DSCW_66570: hypothetical protein [K03412; EC 3.1.1.61, 3.5.1.44]
DSCW_46310: response regulator [K11443]
DSCW_47020: hypothetical protein [K13587; EC 2.7.13.3]
DSCW_53260: hypothetical protein [K13587; EC 2.7.13.3]
DSCW_50110: hypothetical protein [K13589]
DSCW_00560: C4-dicarboxylate ABC transporter substrate-binding protein [K11688]
DSCW_05090: hypothetical protein [K11688]
DSCW_05670: hypothetical protein [K11688]
DSCW_08110: C4-dicarboxylate ABC transporter substrate-binding protein [K11688]
DSCW_10690: C4-dicarboxylate ABC transporter [K11688]
dctP (DSCW_13850): C4-dicarboxylate ABC transporter [K11688]
DSCW_19260: hypothetical protein [K11688]
DSCW_20340: C4-dicarboxylate ABC transporter substrate-binding protein [K11688]
DSCW_22840: hypothetical protein [K11688]
DSCW_28470: C4-dicarboxylate ABC transporter [K11688]
DSCW_33600: C4-dicarboxylate ABC transporter [K11688]
DSCW_53050: C4-dicarboxylate ABC transporter [K11688]
DSCW_58980: ABC transporter substrate-binding protein [K11688]
DSCW_59950: C4-dicarboxylate ABC transporter substrate-binding protein [K11688]
DSCW_65020: C4-dicarboxylate ABC transporter substrate-binding protein [K11688]
DSCW_00570: transporter DctQ-related protein [K11689]
DSCW_05110: hypothetical protein [K11689]
DSCW_08100: C4-dicarboxylate ABC transporter permease [K11689]
DSCW_10680: hypothetical protein [K11689]
DSCW_13860: hypothetical protein [K11689]
DSCW_19250: hypothetical protein [K11689]
DSCW_20310: hypothetical protein [K11689]
DSCW_22830: ABC transporter permease [K11689]
DSCW_28490: C4-dicarboxylate ABC transporter [K11689]
DSCW_33590: hypothetical protein [K11689]
DSCW_59040: transporter DctQ-related protein [K11689]
DSCW_65010: hypothetical protein [K11689]
DSCW_00580: tripartite transporter large subunit [K11690]
DSCW_05100: C4-dicarboxylate ABC transporter permease [K11690]
DSCW_05710: ABC transporter permease [K11690]
DSCW_08090: C4-dicarboxylate ABC transporter permease [K11690]
DSCW_10670: hypothetical protein [K11690]
DSCW_13870: hypothetical protein [K11690]
DSCW_19240: tripartite transporter large subunit [K11690]
DSCW_22820: hypothetical protein [K11690]
DSCW_28480: C4-dicarboxylate ABC transporter [K11690]
DSCW_59030: tripartite transporter large subunit [K11690]
DSCW_59970: C4-dicarboxylate ABC transporter permease [K11690]
DSCW_65000: C4-dicarboxylate ABC transporter permease [K11690]
DSCW_53060: membrane protein [K21393]
gltK (DSCW_27540): glutamate/aspartate transporter permease GltK [K10002]
DSCW_27530: ABC transporter permease [K10003]
gltI (DSCW_27520): glutamate/aspartate ABC transporter substrate-binding protein [K10001]
DSCW_03180: hypothetical protein [K10914]
DSCW_34310: hypothetical protein [K10914]
DSCW_36840: hypothetical protein [K10914]
DSCW_33450: hypothetical protein [K08738]
fixN (DSCW_46890): cytochrome c oxidase, cbb3-type subunit I [K00404; EC 7.1.1.9]
DSCW_46880: hypothetical protein [K00405]
DSCW_37660: cytochrome ubiquinol oxidase subunit I [K00425; EC 7.1.1.7]
cydA (DSCW_49770): cytochrome ubiquinol oxidase subunit I [K00425; EC 7.1.1.7]
DSCW_37670: cytochrome D ubiquinol oxidase subunit II [K00426; EC 7.1.1.7]
cydB (DSCW_49760): cytochrome c oxidase assembly protein [K00426; EC 7.1.1.7]
DSCW_41170: transporter [K12340]
DSCW_44690: multidrug transporter [K12340]
DSCW_49670: transporter [K12340]
DSCW_51210: transporter [K12340]
DSCW_61650: hypothetical protein [K12340]
DSCW_64180: hypothetical protein [K12340]
DSCW_03470: sugar ABC transporter substrate-binding protein [K01991]
DSCW_30820: hypothetical protein [K01991]
DSCW_50560: hypothetical protein [K01991]
etp (DSCW_62680): low molecular weight protein-tyrosine-phosphatase Etp [K25307; EC 3.1.3.48]
DSCW_50490: UDP-N-acetylglucosamine 2-epimerase (non-hydrolyzing) [K01791; EC 5.1.3.14]
DSCW_47710: hypothetical protein [K20976]
DSCW_11110: hypothetical protein [K02398]
DSCW_54490: hypothetical protein [K02398]

The pathway described above: Two-component system - Desulfosarcina widdelii
KEGG pathway dwd02020
Class: Environmental Information Processing > Signal transduction
